# Ribosome - Streptococcus pluranimalium
KEGG pathway splr03010
Organism: Streptococcus pluranimalium (Prokaryotes > Bacteria > Bacilli > Streptococcus)
Derived from the reference map by orthology, which does not show that the pathway is active here.
Class: Genetic Information Processing > Translation

Genes
* C0J00_00090: 16S ribosomal RNA [K01977]
* C0J00_00180: 16S ribosomal RNA [K01977]
* C0J00_00665: 16S ribosomal RNA [K01977]
* C0J00_01510: 16S ribosomal RNA [K01977]
* C0J00_07895: 16S ribosomal RNA [K01977]
* C0J00_00100: 23S ribosomal RNA [K01980]
* C0J00_00190: 23S ribosomal RNA [K01980]
* C0J00_00675: 23S ribosomal RNA [K01980]
* C0J00_01520: 23S ribosomal RNA [K01980]
* C0J00_07885: 23S ribosomal RNA [K01980]
* rrf (C0J00_00105): 5S ribosomal RNA [K01985]
* rrf (C0J00_00195): 5S ribosomal RNA [K01985]
* rrf (C0J00_00680): 5S ribosomal RNA [K01985]
* rrf (C0J00_01525): 5S ribosomal RNA [K01985]
* rrf (C0J00_07880): 5S ribosomal RNA [K01985]
* C0J00_04655: 30S ribosomal protein S1 [K02945]
* rpsB (C0J00_00990): 30S ribosomal protein S2 [K02967]
* C0J00_00550: 30S ribosomal protein S3 [K02982]
* C0J00_10210: 30S ribosomal protein S4 [K02986]
* C0J00_00605: 30S ribosomal protein S5 [K02988]
* C0J00_08700: 30S ribosomal protein S6 [K02990]
* C0J00_09230: 30S ribosomal protein S7 [K02992]
* C0J00_00590: 30S ribosomal protein S8 [K02994]
* C0J00_08940: 30S ribosomal protein S9 [K02996]
* C0J00_00515: 30S ribosomal protein S10 [K02946]
* C0J00_00645: 30S ribosomal protein S11 [K02948]
* C0J00_09235: 30S ribosomal protein S12 [K02950]
* C0J00_00640: 30S ribosomal protein S13 [K02952]
* C0J00_00585: 30S ribosomal protein S14 type Z [K02954]
* C0J00_09135: 30S ribosomal protein S14 [K02954]
* C0J00_09550: 30S ribosomal protein S15 [K02956]
* C0J00_03340: 30S ribosomal protein S16 [K02959]
* C0J00_00565: 30S ribosomal protein S17 [K02961]
* rpsR (C0J00_08690): 30S ribosomal protein S18 [K02963]
* C0J00_00540: 30S ribosomal protein S19 [K02965]
* C0J00_05300: 30S ribosomal protein S20 [K02968]
* C0J00_04225: 30S ribosomal protein S21 [K02970]
* C0J00_02455: 50S ribosomal protein L1 [K02863]
* C0J00_00535: 50S ribosomal protein L2 [K02886]
* C0J00_00520: 50S ribosomal protein L3 [K02906]
* C0J00_00525: 50S ribosomal protein L4 [K02926]
* C0J00_00580: 50S ribosomal protein L5 [K02931]
* C0J00_00595: 50S ribosomal protein L6 [K02933]
* C0J00_10230: 50S ribosomal protein L9 [K02939]
* C0J00_03840: 50S ribosomal protein L10 [K02864]
* rplK (C0J00_02450): 50S ribosomal protein L11 [K02867]
* C0J00_03845: 50S ribosomal protein L7/L12 [K02935]
* C0J00_08945: 50S ribosomal protein L13 [K02871]
* C0J00_00570: 50S ribosomal protein L14 [K02874]
* C0J00_00615: 50S ribosomal protein L15 [K02876]
* C0J00_00555: 50S ribosomal protein L16 [K02878]
* C0J00_00655: 50S ribosomal protein L17 [K02879]
* C0J00_00600: 50S ribosomal protein L18 [K02881]
* C0J00_03070: 50S ribosomal protein L19 [K02884]
* C0J00_03165: 50S ribosomal protein L20 [K02887]
* rplU (C0J00_04240): 50S ribosomal protein L21 [K02888]
* C0J00_00545: 50S ribosomal protein L22 [K02890]
* C0J00_00530: 50S ribosomal protein L23 [K02892]
* C0J00_00575: 50S ribosomal protein L24 [K02895]
* C0J00_04250: 50S ribosomal protein L27 [K02899]
* C0J00_08845: 50S ribosomal protein L28 [K02902]
* C0J00_00560: 50S ribosomal protein L29 [K02904]
* C0J00_00610: 50S ribosomal protein L30 [K02907]
* C0J00_06665: 50S ribosomal protein L31 [K02909]
* rpmF (C0J00_10125): 50S ribosomal protein L32 [K02911]
* rpmG (C0J00_01125): 50S ribosomal protein L33 [K02913]
* rpmG (C0J00_02650): 50S ribosomal protein L33 [K02913]
* rpmG (C0J00_10130): 50S ribosomal protein L33 [K02913]
* C0J00_09335: 50S ribosomal protein L34 [K02914]
* C0J00_03160: 50S ribosomal protein L35 [K02916]
* C0J00_00635: 50S ribosomal protein L36 [K02919]
